Organism: Macaca mulatta

Receptors in cell-cell communication lists:
[this ligand]: listed by ConnectomeDB2025; inferred from the human pair; PMID 25799045, 30058241

Ligand: SLAMF1